Anaplerotic Reactions in Lactobacillus xiangfangensis LMG 26013
Subsystem of EMBL GEMs Lactobacillus xiangfangensis LMG 26013, a genome-scale metabolic model of Lactobacillus xiangfangensis LMG 26013. It holds 4 reactions and 4 genes.
The model file names no subsystems; reactions are grouped by the subsystem or pathway that their identifiers have in BiGG, VMH, KEGG or MetaCyc, so a group may be only a fragment of its pathway.

1. Malic enzyme (NAD), EC 1.1.1.39
   L-Malate + NAD+ → CO2 + NADH + Pyruvate  (cytosol)
   Genes: WP_057706043.1 or WP_057706056.1

2. Malic enzyme (NADP), EC 1.1.1.40
   L-Malate + NADP+ → CO2 + NADPH + Pyruvate  (cytosol)
   Genes: WP_057706056.1

3. Inorganic diphosphatase, EC 3.6.1.1
   H2O + Diphosphate → H+ + 2 Phosphate  (cytosol)
   Genes: WP_057706771.1 or WP_057707171.1

4. Inorganic triphosphatase, EC 3.6.1.25
   H2O + Inorganic triphosphate → H+ + Phosphate + Diphosphate  (cytosol)
   Genes: WP_057706771.1